L-leucine biosynthesis in [Anoxybacillus] calidus

Class: Amino-acid biosynthesis. Proteins placed by automatic annotation (unreviewed entries).

Sub-pathway: L-leucine from 3-methyl-2-oxobutanoate
Step 1 of 4: 2-isopropylmalate synthase (EC 2.3.3.13). Genes: leuA (HNQ85_001927, A0A7V9Z056)
  3-methyl-2-oxobutanoate + acetyl-CoA + H2O = (2S)-2-isopropylmalate + CoA + H(+) [RHEA:21524]
Step 2 of 4: 3-isopropylmalate dehydratase (EC 4.2.1.33). Genes: leuD (HNQ85_001924, A0A7V9Z051), leuC (HNQ85_001925, A0A7V9Z0E8)
  (2R,3S)-3-isopropylmalate = (2S)-2-isopropylmalate [RHEA:32287]
Step 3 of 4: 3-isopropylmalate dehydrogenase (EC 1.1.1.85). Genes: leuB (HNQ85_001926, A0A7V9Z067)
  (2R,3S)-3-isopropylmalate + NAD(+) = 4-methyl-2-oxopentanoate + CO2 + NADH [RHEA:32271]
Step 4 of 4: branched-chain-amino-acid transaminase (EC 2.6.1.42). Genes: ilvE (HNQ85_001931, A0A7W0BUU8)
  L-leucine + 2-oxoglutarate = 4-methyl-2-oxopentanoate + L-glutamate [RHEA:18321]
  L-valine + 2-oxoglutarate = 3-methyl-2-oxobutanoate + L-glutamate [RHEA:24813]
  L-isoleucine + 2-oxoglutarate = (S)-3-methyl-2-oxopentanoate + L-glutamate [RHEA:24801]
